Asparagine degradation I

Organism: Beta vulgaris
Source: Plant Reactome R-BVU-1119393; GO: obsolete L-asparagine catabolic process via L-aspartate (GO:0033345)

Inferred computationally, by protein orthology, from the curated rice pathway; names of forms and residue numbers follow that pathway's proteins.

Parent pathway: Amino acid catabolism

Steps in order:

Step 1: Asparaginase
Equation: H2O + L-Asn => L-Asp + NH3
Compartment: cytosol
Catalyst: asparaginase, asparaginase activity (EC 3.5.1.1)
Where:
  L-Asn = L-asparagine zwitterion
  L-Asp = L-aspartate(1-)
  asparaginase = any of LOC104888590, LOC104906642, LOC104893930, LOC104902500
Leads to: step 2
Leads on, in another pathway, to: Aspartate aminotransferase (in Aspartate biosynthesis I); Conversion of L-Glu to L-Asp (in Asparagine biosynthesis)

Step 2: Aspartate aminotransferase
Equation: L-Asp + 2OG => L-Glu + OA
Compartment: cytosol
Where:
  2OG = 2-oxoglutarate(2-)
  L-Glu = L-glutamate(1-)
  OA = oxaloacetate(2-)

Participating genes (4): LOC104888590, LOC104893930, LOC104902500, LOC104906642